Organism: Halcyon senegalensis. Proteins placed by automatic annotation (unreviewed entries).

Sub-pathway: 5-phospho-alpha-D-ribose 1-diphosphate from D-ribose 5-phosphate (route I)
Step 1 of 1: ribose-phosphate diphosphokinase (EC 2.7.6.1). Genes: Prps2 (HALSEN_R09839, A0A851YYL9)
  D-ribose 5-phosphate + ATP = 5-phospho-alpha-D-ribose 1-diphosphate + AMP + H(+) [RHEA:15609]

Pathway: 5-phospho-alpha-D-ribose 1-diphosphate biosynthesis (metabolic intermediate biosynthesis) in Halcyon senegalensis.
